Choline biosynthesis III

Organism: Lathyrus sativus
Source: Plant Reactome R-LST-1119276; GO: choline biosynthetic process (GO:0042425)

Inferred computationally, by protein orthology, from the curated rice pathway; names of forms and residue numbers follow that pathway's proteins.

Part of: Fatty acid and lipid metabolism

Steps in order:

(1) phosphoryl-choline+CTP->CDP-choline+diphosphate
Equation: ChoP + CTP -> CDP-Cho + PPi
Compartment: cytosol
Enzyme or catalyst: Homologues of choline-phosphate cytidylyltransferase, choline-phosphate cytidylyltransferase activity (EC 2.7.7.15)
Where:
  ChoP = phosphocholine
  CDP-Cho = CDP-choline
  Homologues of choline-phosphate cytidylyltransferase = any of gene-LATHSAT_LOCUS20070, gene-LATHSAT_LOCUS1556
Follows, from another pathway: Choline biosynthesis I
Next: step 2

(2) CDP-choline+1,2-diacylglycerol->phosphatidylcholine+CMP
Equation: DAG + CDP-Cho -> PC + CMP
Compartment: cytosol
Enzyme or catalyst: Homologues of Diacylglycerol cholinephosphotransferase, diacylglycerol cholinephosphotransferase activity (EC 2.7.8.2)
Where:
  DAG = 1,2-diacyl-sn-glycerol
  PC = 1,2-diacyl-sn-glycero-3-phosphocholine
  CMP = cytidine 5'-monophosphate(2-)
  Homologues of Diacylglycerol cholinephosphotransferase = any of gene-LATHSAT_LOCUS18021, gene-LATHSAT_LOCUS2847
Next: step 3

(3) phosphatidylcholine+H2O->choline+1,2-diacylglycerol-3-phosphate
Equation: PC [cytosol] + H2O -> PA [cytosol] + Cho [cytosol]
Enzyme or catalyst: phospholipase D [cytosol], D-type glycerophospholipase activity (EC 3.1.4.4)
Where:
  PA = phosphatidate(2-)
  Cho = choline
  phospholipase D = any of Homologues of phospholipase D, gene-LATHSAT_LOCUS30672, gene-LATHSAT_LOCUS5321
  Homologues of phospholipase D = any of gene-LATHSAT_LOCUS9094, gene-LATHSAT_LOCUS22028

Genes (10): gene-LATHSAT_LOCUS1556, gene-LATHSAT_LOCUS18021, gene-LATHSAT_LOCUS20070, gene-LATHSAT_LOCUS22028, gene-LATHSAT_LOCUS26969, gene-LATHSAT_LOCUS2847, gene-LATHSAT_LOCUS30672, gene-LATHSAT_LOCUS5106, gene-LATHSAT_LOCUS5321, gene-LATHSAT_LOCUS9094